L-lysine degradation via saccharopine pathway in Halomonas eurihalina

Class: Amino-acid degradation. Proteins placed by automatic annotation (unreviewed entries).

Sub-pathway: glutaryl-CoA from L-lysine
Step 6 of 6: dihydrolipoyllysine-residue succinyltransferase (EC 2.3.1.61). Genes: odhB (FZZ93_05970, A0A5D9D988)
  N(6)-[(R)-dihydrolipoyl]-L-lysyl-[protein] + succinyl-CoA = N(6)-[(R)-S(8)-succinyldihydrolipoyl]-L-lysyl-[protein] + CoA [RHEA:15213]
